NAD(+) biosynthesis in Amycolatopsis tolypomycina

Class: Cofactor biosynthesis. Proteins placed by automatic annotation (unreviewed entries).

Sub-pathway: iminoaspartate from L-aspartate (oxidase route)
Step 1 of 1: L-aspartate oxidase (EC 1.4.3.16). Genes: SAMN04489727_2946 (A0A1H4QLZ0)
  L-aspartate + O2 = iminosuccinate + H2O2 [RHEA:25876]

Sub-pathway: nicotinate D-ribonucleotide from nicotinate
Step 1 of 1: nicotinate phosphoribosyltransferase (EC 6.3.4.21). Genes: SAMN04489727_8169 (A0A1H5BB04)
  5-phospho-alpha-D-ribose 1-diphosphate + nicotinate + ATP + H2O = nicotinate beta-D-ribonucleotide + ADP + phosphate + diphosphate [RHEA:36163]

Sub-pathway: quinolinate from L-kynurenine
Step 2 of 3: kynureninase (EC 3.7.1.3). Genes: SAMN04489727_7132 (A0A1H4Z765)
  L-kynurenine + H2O = anthranilate + L-alanine + H(+) [RHEA:16813]
  3-hydroxy-L-kynurenine + H2O = 3-hydroxyanthranilate + L-alanine + H(+) [RHEA:25143]

Sub-pathway: nicotinate D-ribonucleotide from quinolinate
Step 1 of 1: nicotinate-nucleotide diphosphorylase (carboxylating) (EC 2.4.2.19). Genes: SAMN04489727_2947 (A0A1H4QMD4)
  nicotinate beta-D-ribonucleotide + CO2 + diphosphate = quinolinate + 5-phospho-alpha-D-ribose 1-diphosphate + 2 H(+) [RHEA:12733]

Sub-pathway: deamido-NAD(+) from nicotinate D-ribonucleotide
Step 1 of 1: nicotinate-nucleotide adenylyltransferase (EC 2.7.7.18). Genes: nadD (SAMN04489727_7334, A0A1H4ZLU6)
  nicotinate beta-D-ribonucleotide + ATP + H(+) = deamido-NAD(+) + diphosphate [RHEA:22860]

Sub-pathway: NAD(+) from deamido-NAD(+) (L-Gln route)
Step 1 of 1: NAD(+) synthase (glutamine-hydrolyzing) (EC 6.3.5.1). Genes: nadE (SAMN04489727_0534, A0A1H4IES2)
  deamido-NAD(+) + L-glutamine + ATP + H2O = L-glutamate + AMP + diphosphate + NAD(+) + H(+) [RHEA:24384]

Not placed at a step:
Other members. Genes: SAMN04489727_2945 (A0A1H4QLV8)
